Fructose and mannose metabolism - Mannheimia granulomatis
KEGG pathway mgra00051
Organism: Mannheimia granulomatis (Prokaryotes > Bacteria > other Gammaproteobacteria > Mannheimia)
Genes are placed on KEGG's reference pathway by orthology. The organism may not use every step.
Class: Metabolism > Carbohydrate metabolism

Reactions:
  D-Mannose 6-phosphate <=> D-Mannose 1-phosphate (R01818, EC 5.4.2.8). Catalysed by phosphomannomutase: A4G16_09685.
  D-Fructose => D-Fructose 6-phosphate. ATP + D-Fructose <=> ADP + D-Fructose 6-phosphate (R00760, EC 2.7.1.4). Catalysed by fructokinase: A4G16_08380.
  D-Fructose 6-phosphate => D-Fructose 1,6-bisphosphate. ATP + D-Fructose 6-phosphate <=> ADP + D-Fructose 1,6-bisphosphate (R00756, EC 2.7.1.11). Catalysed by 6-phosphofructokinase 1: A4G16_05975.
  D-Fructose 1,6-bisphosphate => D-Fructose 6-phosphate. D-Fructose 1,6-bisphosphate + H2O <=> D-Fructose 6-phosphate + Orthophosphate (R00762, EC 3.1.3.11). Catalysed by fructose-1,6-bisphosphatase II: A4G16_04310; fructose-1,6-bisphosphatase I: A4G16_07650.
  D-Fructose 1,6-bisphosphate <=> D-Glyceraldehyde 3-phosphate. D-Fructose 1,6-bisphosphate <=> Glycerone phosphate + D-Glyceraldehyde 3-phosphate (R01068, EC 4.1.2.13). Catalysed by fructose-bisphosphate aldolase, class II: A4G16_06515.
  D-Glyceraldehyde 3-phosphate <=> Glycerone phosphate (R01015, EC 5.3.1.1). Catalysed by triosephosphate isomerase (TIM): A4G16_07560.
  D-Fructose 1-phosphate <=> Glycerone phosphate + D-Glyceraldehyde (R02568, EC 4.1.2.13). Catalysed by fructose-bisphosphate aldolase, class II: A4G16_06515.
  D-Fructose 1-phosphate => D-Fructose 1,6-bisphosphate. ATP + D-Fructose 1-phosphate <=> ADP + D-Fructose 1,6-bisphosphate (R13203, EC 2.7.1.56). Catalysed by 1-phosphofructokinase: A4G16_02880.
  D-Fructose => D-Fructose 1-phosphate. Protein N(pi)-phospho-L-histidine + D-Fructose <=> Protein histidine + D-Fructose 1-phosphate (R03232, EC 2.7.1.202). Catalysed by fructose PTS system EIIBC or EIIC component: A4G16_02875.
  D-Mannose => D-Mannose 6-phosphate. Protein N(pi)-phospho-L-histidine + D-Mannose <=> Protein histidine + D-Mannose 6-phosphate (R02630, EC 2.7.1.191). Catalysed by mannose PTS system EIIA component: A4G16_01425; mannose PTS system EIIAB component: A4G16_07545; mannose PTS system EIIC component: A4G16_01405, A4G16_07550; mannose PTS system EIID component: A4G16_01410, A4G16_07555.
  alpha-D-Glucose <=> D-Fructose (R00878, EC 5.3.1.5). Catalysed by xylose isomerase: A4G16_10225.
  L-Fucose <=> L-Fuculose (R03163, EC 5.3.1.25, 5.3.1.3). Catalysed by L-fucose/D-arabinose isomerase: A4G16_10470.
  L-Fuculose => L-Fuculose 1-phosphate. ATP + L-Fuculose <=> ADP + L-Fuculose 1-phosphate (R03241, EC 2.7.1.51). Catalysed by L-fuculokinase: A4G16_10475.
  L-Fuculose 1-phosphate => (S)-Lactaldehyde + Glycerone phosphate. L-Fuculose 1-phosphate <=> Glycerone phosphate + (S)-Lactaldehyde (R02262, EC 4.1.2.17). Catalysed by L-fuculose-phosphate aldolase: A4G16_10485.
  D-Mannitol 1-phosphate <=> D-Fructose 6-phosphate. D-Mannitol 1-phosphate + NAD+ <=> D-Fructose 6-phosphate + NADH + H+ (R00758, EC 1.1.1.17). Catalysed by mannitol-1-phosphate 5-dehydrogenase: A4G16_09445.
  Mannitol => D-Mannitol 1-phosphate. Protein N(pi)-phospho-L-histidine + Mannitol <=> Protein histidine + D-Mannitol 1-phosphate (R02704, EC 2.7.1.197). Catalysed by mannitol PTS system EIICBA or EIICB component: A4G16_09440.

Compounds on the reference map, across all species:
D-Fructose 6-phosphate; D-Fructose; GDP-mannose; Glycerone phosphate; D-Glyceraldehyde 3-phosphate; D-Mannose; (S)-Lactate; L-Sorbose; alpha-D-Glucose; D-Mannose 6-phosphate; GDP-L-fucose; D-Fructose 1,6-bisphosphate; Mannitol; (S)-Lactaldehyde; Mannan; L-Rhamnose; D-Glyceraldehyde; D-Mannose 1-phosphate; D-Mannitol 1-phosphate; beta-D-Fructose 2,6-bisphosphate; D-Sorbitol; L-Rhamnulose; GDP-D-mannuronate; L-Fucose; D-Fructose 1-phosphate; Sorbitol 6-phosphate; L-Fuculose 1-phosphate; L-Rhamnulose 1-phosphate; GDP-4-dehydro-6-deoxy-D-mannose; Fructan; D-Allose; L-Fuconate; L-Fuculose; (Alginate)n; L-Rhamnonate; L-Rhamnofuranose; 1,4-beta-D-Mannan; Sorbose 1-phosphate; D-Allose 6-phosphate; GDP-6-deoxy-D-talose; L-Fucose 1-phosphate; L-Rhamnono-1,4-lactone; GDP-6-deoxy-D-mannose; beta-D-Fructose 2-phosphate; 2-Dehydro-3-deoxy-L-fuconate; 2-Dehydro-3-deoxy-L-rhamnonate; (beta-D-Mannuronate)n; Oligouronide with 4-deoxy-alpha-L-erythro-hex-4-enopyranuronosyl group; ADP-mannose; 2-(alpha-D-Mannosyl)-3-phosphoglycerate; 2-O-(alpha-D-Mannosyl)-D-glycerate; L-Fucono-1,5-lactone; D-Allulose 6-phosphate; 2,4-Diketo-3-deoxy-L-fuconate; beta-L-Fucopyranose

Related pathways:
  Glycolysis / Gluconeogenesis; Galactose metabolism; Ascorbate and aldarate metabolism; Amino sugar and nucleotide sugar metabolism; Pyruvate metabolism
